# Glycerophospholipid metabolism - Microbacterium arborescens
KEGG pathway mark00564
Organism: Microbacterium arborescens (Prokaryotes > Bacteria > Actinomycetota > Microbacterium)
The steps and any description are KEGG's general ones. This genome's genes are matched to them by orthology.
Class: Metabolism > Lipid metabolism

## Reactions
* Phosphatidate => CDP-diacylglycerol. CTP + Phosphatidate <=> Diphosphate + CDP-diacylglycerol (R01799, EC 2.7.7.41). Catalysed by phosphatidate cytidylyltransferase: QUC20_07700.
* Phosphatidylcholine => Choline phosphate + 1,2-Diacyl-sn-glycerol. Phosphatidylcholine + H2O <=> 1,2-Diacyl-sn-glycerol + Choline phosphate (R01312, EC 3.1.4.3). Catalysed by phospholipase C: QUC20_00615.
* sn-Glycero-3-phosphocholine => sn-Glycerol 3-phosphate + Choline. sn-Glycero-3-phosphocholine + H2O <=> Choline + sn-Glycerol 3-phosphate (R01030, EC 3.1.4.46). Catalysed by glycerophosphoryl diester phosphodiesterase: QUC20_08450, QUC20_12905.
* sn-Glycerol 3-phosphate <=> Glycerone phosphate. sn-Glycerol 3-phosphate + NAD+ <=> Glycerone phosphate + NADH + H+ (R00842, EC 1.1.1.94). Catalysed by glycerol-3-phosphate dehydrogenase (NAD(P)+): QUC20_07370.
* 1-Acyl-sn-glycerol 3-phosphate => Phosphatidate. Phosphatidate + CoA <=> 1-Acyl-sn-glycerol 3-phosphate + Acyl-CoA (R02241, EC 2.3.1.51). Catalysed by 1-acyl-sn-glycerol-3-phosphate acyltransferase: QUC20_05765, QUC20_11260.
* sn-Glycerol 3-phosphate <=> Glycerone phosphate. sn-Glycerol 3-phosphate + NADP+ <=> Glycerone phosphate + NADPH + H+ (R00844, EC 1.1.1.94). Catalysed by glycerol-3-phosphate dehydrogenase (NAD(P)+): QUC20_07370.
* sn-Glycerol 3-phosphate <=> Glycerone phosphate. sn-Glycerol 3-phosphate + FAD <=> Glycerone phosphate + FADH2 (R00848, EC 1.1.5.3). Catalysed by glycerol-3-phosphate dehydrogenase: QUC20_01995, QUC20_15315.
* sn-Glycerol 3-phosphate => CDP-glycerol. CTP + sn-Glycerol 3-phosphate <=> Diphosphate + CDP-glycerol (R00856, EC 2.7.7.39). Catalysed by glycerol-3-phosphate cytidylyltransferase: QUC20_13240.
* Phosphatidylethanolamine => Ethanolamine phosphate + 1,2-Diacyl-sn-glycerol. Phosphatidylethanolamine + H2O <=> 1,2-Diacyl-sn-glycerol + Ethanolamine phosphate (R02052, EC 3.1.4.3). Catalysed by phospholipase C: QUC20_00615.
* sn-Glycero-3-phosphoethanolamine => Ethanolamine + sn-Glycerol 3-phosphate. sn-Glycero-3-phosphoethanolamine + H2O <=> Ethanolamine + sn-Glycerol 3-phosphate (R01470, EC 3.1.4.46). Catalysed by glycerophosphoryl diester phosphodiesterase: QUC20_08450, QUC20_12905.
* CDP-diacylglycerol => Phosphatidylglycerophosphate. CDP-diacylglycerol + sn-Glycerol 3-phosphate <=> CMP + Phosphatidylglycerophosphate (R01801, EC 2.7.8.5). Catalysed by CDP-diacylglycerol---glycerol-3-phosphate 3-phosphatidyltransferase: pgsA (QUC20_04945).
* Phosphatidylglycerol => 1,2-Diacyl-sn-glycerol + 1,2-Diacyl-sn-glycerol. Phosphatidylglycerol + H2O <=> 1,2-Diacyl-sn-glycerol + sn-Glycerol 3-phosphate (R02027, EC 3.1.4.3). Catalysed by phospholipase C: QUC20_00615.
* Phosphatidylglycerol => Cardiolipin. 2 Phosphatidylglycerol <=> Cardiolipin + Glycerol (R07390, EC 2.7.8.-). Catalysed by cardiolipin synthase A/B: cls (QUC20_01455).
